FMN biosynthesis in Microbacterium halimionae

Class: Cofactor biosynthesis. Proteins placed by automatic annotation (unreviewed entries).

Sub-pathway: FMN from riboflavin (ATP route)
Step 1 of 1: riboflavin kinase (EC 2.7.1.26); FAD synthase (EC 2.7.7.2). Genes: FHX48_001566 (A0A7W3PLT0)
  riboflavin + ATP = FMN + ADP + H(+) [RHEA:14357]
  FMN + ATP + H(+) = FAD + diphosphate [RHEA:17237]
